Organism: Oryza sativa ssp. indica
Source: MapMan bin assignment (PLAZA 5.0)

Genes assigned to this bin (1):
- OsR498G0306152500.01

MapMan bin: Coenzyme metabolism > prenylquinone biosynthesis > accessory protein activities > accessory protein (COQ9)
Identifier: 7.8.5.3
Parent bin: Coenzyme metabolism > prenylquinone biosynthesis > accessory protein activities
